ADP-L-glycero-beta-D-manno-heptose biosynthesis in Campylobacter corcagiensis

Class: Nucleotide-sugar biosynthesis. Proteins placed by automatic annotation (unreviewed entries).

Sub-pathway: ADP-L-glycero-beta-D-manno-heptose from D-glycero-beta-D-manno-heptose 7-phosphate
Step 3 of 4: D-glycero-beta-D-manno-heptose 1-phosphate adenylyltransferase (EC 2.7.7.70); D-glycero-beta-D-manno-heptose-7-phosphate kinase (EC 2.7.1.167). Genes: rfaE1 (IMC76_05970, A0A7M1LFT9)
  D-glycero-beta-D-manno-heptose 1-phosphate + ATP + H(+) = ADP-D-glycero-beta-D-manno-heptose + diphosphate [RHEA:27465]
  D-glycero-beta-D-manno-heptose 7-phosphate + ATP = D-glycero-beta-D-manno-heptose 1,7-bisphosphate + ADP + H(+) [RHEA:27473]
